MapMan bin: Solute transport > carrier-mediated transport > CPA superfamily > CPA-2 family
Species: Miscanthus sinensis
Database: MapMan bin assignment (PLAZA 5.0)
Identifier: 24.2.8.2
Parent bin: Solute transport > carrier-mediated transport > CPA superfamily
Child terms with annotated genes: Solute transport > carrier-mediated transport > CPA superfamily > CPA-2 family > proton:monovalent cation antiporter (CHX) (27); Solute transport > carrier-mediated transport > CPA superfamily > CPA-2 family > proton:potassium cation antiporter (KEA) (6)

Solute transport > carrier-mediated transport > CPA superfamily > CPA-2 family > proton:monovalent cation antiporter (CHX) (27):
- Misin01G020400
- Misin04G267100
- Misin05G310900
- Misin06G302600
- Misin07G266700
- Misin07G463700
- Misin08G258400
- Misin09G001200
- Misin10G011400
- Misin10G069700
- Misin13G154300
- Misin14G016600
- Misin15G186900
- Misin15G187000
- Misin16G004700
- Misin16G101100
- Misin16G116300
- Misin16G171600
- Misin16G177700
- Misin17G022600
- Misin17G114800
- Misin17G169100
- MisinT040000
- MisinT136600
- MisinT245100
- MisinT332900
- MisinT353800

Solute transport > carrier-mediated transport > CPA superfamily > CPA-2 family > proton:potassium cation antiporter (KEA) (6):
- Misin18G165400
- Misin11G266900
- Misin15G068600
- Misin14G166000
- Misin01G500700
- Misin19G160700
